A KEGG organism pathway
Organism: Cellulomonas iranensis (Prokaryotes > Bacteria > Actinomycetota > Cellulomonas)
The steps and any description are KEGG's general ones. This genome's genes are matched to them by orthology.

## Reaction sequence 1 (genes listed for only part of it)
1. L-Aspartate => 4-Phospho-L-aspartate. ATP + L-Aspartate <=> ADP + 4-Phospho-L-aspartate (R00480, EC 2.7.2.4). Catalysed by aspartate kinase: LFM56_02350.
2. 4-Phospho-L-aspartate => L-Aspartate 4-semialdehyde. L-Aspartate 4-semialdehyde + Orthophosphate + NADP+ <=> 4-Phospho-L-aspartate + NADPH + H+ (R02291, EC 1.2.1.11). Catalysed by aspartate-semialdehyde dehydrogenase: LFM56_02355.
3. L-Aspartate 4-semialdehyde <=> L-Homoserine. L-Homoserine + NAD+ <=> L-Aspartate 4-semialdehyde + NADH + H+ (R01773, EC 1.1.1.3). Catalysed by homoserine dehydrogenase: LFM56_13010. Alternatively: L-Homoserine + NADP+ <=> L-Aspartate 4-semialdehyde + NADPH + H+ (R01775, EC 1.1.1.3). Catalysed by homoserine dehydrogenase: LFM56_13010.
4. L-Homoserine <=> O-Succinyl-L-homoserine. Succinyl-CoA + L-Homoserine <=> CoA + O-Succinyl-L-homoserine (R01777, EC 2.3.1.46). Catalysed by homoserine O-acetyltransferase/O-succinyltransferase: LFM56_15375.
5. O-Succinyl-L-homoserine => L-Cystathionine. O-Succinyl-L-homoserine + L-Cysteine <=> L-Cystathionine + Succinate (R03260, EC 2.5.1.48). Catalysed by cystathionine gamma-synthase: LFM56_06535, LFM56_13650.
6. From the product of step 3: L-Homoserine => O-Phospho-L-homoserine. ATP + L-Homoserine <=> ADP + O-Phospho-L-homoserine (R01771, EC 2.7.1.39). Catalysed by homoserine kinase: thrB (LFM56_13000).
7. O-Phospho-L-homoserine => L-Cystathionine. Reaction R13363. No gene is listed for this step.
8. L-Cystathionine => L-Homocysteine. L-Cystathionine + H2O <=> L-Homocysteine + Ammonia + Pyruvate (R01286, EC 4.4.1.13). Catalysed by cysteine-S-conjugate beta-lyase: LFM56_17690.
9. L-Homocysteine => L-Methionine. 5-Methyltetrahydropteroyltri-L-glutamate + L-Homocysteine <=> Tetrahydropteroyltri-L-glutamate + L-Methionine (R04405, EC 2.1.1.14). Catalysed by 5-methyltetrahydropteroyltriglutamate--homocysteine methyltransferase: LFM56_17480, metE (LFM56_17685).

## Reaction sequence 2
1. L-Serine <=> O-Acetyl-L-serine. L-Serine + Acetyl-CoA <=> O-Acetyl-L-serine + CoA (R00586, EC 2.3.1.30). Catalysed by serine O-acetyltransferase: cysE (LFM56_11225).
2. O-Acetyl-L-serine + Hydrogen sulfide => L-Cysteine. O-Acetyl-L-serine + Hydrogen sulfide <=> L-Cysteine + Acetate (R00897, EC 2.5.1.47). Catalysed by cysteine synthase: cysK (LFM56_11220).

## Reaction sequence 3 (genes listed for only part of it)
1. L-Methionine => S-Adenosyl-L-methionine. Orthophosphate + Diphosphate + S-Adenosyl-L-methionine <=> ATP + L-Methionine + H2O (R00177, EC 2.5.1.6). Catalysed by S-adenosylmethionine synthetase: metK (LFM56_08970).
2. S-Adenosyl-L-methionine => S-Adenosyl-L-homocysteine. Reaction R10404. No gene is listed for this step.
3. S-Adenosyl-L-homocysteine => S-Ribosyl-L-homocysteine. S-Adenosyl-L-homocysteine + H2O <=> S-Ribosyl-L-homocysteine + Adenine (R00194, EC 3.2.2.9). Catalysed by adenosylhomocysteine nucleosidase: mtnN (LFM56_11690).
4. S-Ribosyl-L-homocysteine => L-Homocysteine. S-Ribosyl-L-homocysteine <=> (S)-4,5-Dihydroxypentane-2,3-dione + L-Homocysteine (R01291, EC 4.4.1.21). Catalysed by S-ribosylhomocysteine lyase: LFM56_11685.
5. L-Homocysteine => L-Cystathionine. Reaction R10305. No gene is listed for this step.
6. L-Cystathionine <=> L-Cysteine. Reaction R01001. No gene is listed for this step.

## Further reactions
- 5'-Methylthioadenosine => 5-Methylthio-D-ribose. 5'-Methylthioadenosine + H2O <=> Adenine + 5-Methylthio-D-ribose (R01401, EC 3.2.2.9). Catalysed by adenosylhomocysteine nucleosidase: mtnN.
- 5'-Methylthioadenosine => S-Methyl-5-thio-D-ribose 1-phosphate. 5'-Methylthioadenosine + Orthophosphate <=> Adenine + S-Methyl-5-thio-D-ribose 1-phosphate (R01402, EC 2.4.2.28). Catalysed by purine-nucleoside/S-methyl-5'-thioadenosine phosphorylase / adenosine deaminase: LFM56_10320.
- L-Serine + L-Homocysteine => L-Cystathionine. L-Serine + L-Homocysteine <=> L-Cystathionine + H2O (R01290, EC 4.2.1.22). Catalysed by cystathionine beta-synthase: LFM56_13715.
- Methanethiol => L-Methionine. O-Acetyl-L-homoserine + Methanethiol <=> L-Methionine + Acetate (R00651, EC 2.5.1.49). Catalysed by O-acetylhomoserine (thiol)-lyase: LFM56_11270, LFM56_15370.
- L-Homoserine => O-Acetyl-L-homoserine. Acetyl-CoA + L-Homoserine <=> CoA + O-Acetyl-L-homoserine (R01776, EC 2.3.1.31). Catalysed by homoserine O-acetyltransferase/O-succinyltransferase: LFM56_15375.
- O-Acetyl-L-homoserine => L-Homocysteine. O-Acetyl-L-homoserine + Hydrogen sulfide <=> L-Homocysteine + Acetate (R01287, EC 2.5.1.49). Catalysed by O-acetylhomoserine (thiol)-lyase: LFM56_11270, LFM56_15370.
- O-Acetyl-L-homoserine => L-Homocysteine. O-Acetyl-L-homoserine + Thiosulfate + Thioredoxin + H+ <=> L-Homocysteine + Sulfite + Thioredoxin disulfide + Acetate (R02026). Catalysed by cystathionine gamma-synthase: LFM56_06535, LFM56_13650; O-acetylhomoserine (thiol)-lyase: LFM56_11270, LFM56_15370.
- O-Acetyl-L-homoserine => L-Cystathionine. O-Acetyl-L-homoserine + L-Cysteine <=> L-Cystathionine + Acetate (R03217, EC 2.5.1.48). Catalysed by cystathionine gamma-synthase: LFM56_06535, LFM56_13650.
- O-Succinyl-L-homoserine => 2-Oxobutanoate. O-Succinyl-L-homoserine + H2O <=> 2-Oxobutanoate + Succinate + Ammonia (R00999, EC 2.5.1.48). Catalysed by cystathionine gamma-synthase: LFM56_06535, LFM56_13650.
- 2-Oxobutanoate <=> (S)-2-Aminobutanoate. (S)-2-Aminobutanoate + 2-Oxoglutarate <=> 2-Oxobutanoate + L-Glutamate (R10991, EC 2.6.1.42). Catalysed by branched-chain amino acid aminotransferase: LFM56_09350, LFM56_12390.
- O-Succinyl-L-homoserine => L-Homocysteine. O-Succinyl-L-homoserine + Hydrogen sulfide <=> L-Homocysteine + Succinate (R01288, EC 2.5.1.48, 2.5.1.-). Catalysed by cystathionine gamma-synthase: LFM56_06535, LFM56_13650; O-succinylhomoserine sulfhydrylase: LFM56_03360.
- L-Cysteine <=> Pyruvate. L-Cysteine + H2O <=> Hydrogen sulfide + Pyruvate + Ammonia (R00782, EC 4.4.1.13). Catalysed by cysteine-S-conjugate beta-lyase: LFM56_17690.
- 3-Sulfino-L-alanine => 3-Sulfinylpyruvate. 3-Sulfino-L-alanine + 2-Oxoglutarate <=> 3-Sulfinylpyruvate + L-Glutamate (R02619, EC 2.6.1.1). Catalysed by aspartate aminotransferase: LFM56_04625.
- Mercaptopyruvate => 3-Mercaptolactate. 3-Mercaptolactate + NAD+ <=> Mercaptopyruvate + NADH + H+ (R03104, EC 1.1.1.27). Catalysed by L-lactate dehydrogenase: LFM56_10485.
- Mercaptopyruvate => Pyruvate. Mercaptopyruvate + Thioredoxin <=> Hydrogen sulfide + Pyruvate + Thioredoxin disulfide (R03105, EC 2.8.1.2). Catalysed by thiosulfate/3-mercaptopyruvate sulfurtransferase: LFM56_05000.
- L-Cysteine <=> Mercaptopyruvate. L-Cysteine + 2-Oxoglutarate <=> Mercaptopyruvate + Glutamate (R00896, EC 2.6.1.1). Catalysed by aspartate aminotransferase: LFM56_04625.
- L-Cysteate <=> 3-Sulfopyruvate. L-Cysteate + 2-Oxoglutarate <=> 3-Sulfopyruvate + L-Glutamate (R02433, EC 2.6.1.1). Catalysed by aspartate aminotransferase: LFM56_04625.
- L-Cystine => Thiocysteine. L-Cystine + H2O <=> Pyruvate + Ammonia + Thiocysteine (R02408, EC 4.4.1.13). Catalysed by cysteine-S-conjugate beta-lyase: LFM56_17690.
- O-Phospho-L-serine <=> 3-Phosphonooxypyruvate. O-Phospho-L-serine + 2-Oxoglutarate <=> 3-Phosphonooxypyruvate + L-Glutamate (R04173, EC 2.6.1.52). Catalysed by phosphoserine aminotransferase: serC (LFM56_14450).
- 3-Phosphonooxypyruvate <=> 3-Phospho-D-glycerate. 3-Phospho-D-glycerate + NAD+ <=> 3-Phosphonooxypyruvate + NADH + H+ (R01513, EC 1.1.1.95). Catalysed by D-3-phosphoglycerate dehydrogenase / 2-oxoglutarate reductase: serA (LFM56_10455).
- O-Phospho-L-serine => L-Cysteine. O-Phospho-L-serine + Hydrogen sulfide <=> L-Cysteine + Orthophosphate (R07274, EC 2.5.1.47). Catalysed by cysteine synthase: cysK.
- (2R)-3-Sulfolactate <=> 3-Sulfopyruvate. (2R)-3-Sulfolactate + NAD+ <=> 3-Sulfopyruvate + NADH + H+ (R07136, EC 1.1.1.37). Catalysed by malate dehydrogenase: LFM56_05385, LFM56_17820.

This pathway is Cysteine and methionine metabolism - Cellulomonas iranensis.
KEGG pathway cira00270
Class: Metabolism > Amino acid metabolism

Cysteine and methionine are sulfur-containing amino acids. Cysteine is synthesized from serine through different pathways in different organism groups. In bacteria and plants, cysteine is converted from serine (via acetylserine) by transfer of hydrogen sulfide. In animals, methionine-derived homocysteine is used as sulfur source and its condensation product with serine (cystathionine) is converted to cysteine. Cysteine is metabolized to pyruvate in multiple routes. Methionine is an essential amino acid, which animals cannot synthesize. In bacteria and plants, methionine is synthesized from aspartate. S-Adenosylmethionine (SAM), synthesized from methionine and ATP, is a methyl group donor in many important transfer reactions including DNA methylation for regulation of gene expression. SAM may also be used to regenerate methionine in the methionine salvage pathway.

## Modules complete in this genome
- Cysteine biosynthesis, serine => cysteine (M00021)
- Methionine biosynthesis, aspartate => homoserine => methionine (M00017)
